oculopharyngeal muscular dystrophy
Mus musculus, Rat Genome Database disease ontology annotations

An autosomal dominant hereditary disease that presents in late in life and is characterized by DYSPHAGIA and progressive ptosis of the eyelids. Mutations in the gene for POLY(A)-BINDING PROTEIN II have been associated with oculopharyngeal muscular dystrophy.

Identifier: DOID:11719
Synonyms: oculopharyngeal dystrophy; oculopharyngeal muscular dystrophies; OPMD; progressive muscular dystrophy, oculopharyngeal type
Parent terms: is a myopathy of extraocular muscle; is a muscular dystrophy
Child terms with annotated genes: mitochondrial DNA depletion syndrome 8b (2); Oculopharyngeal Muscular Dystrophy 2 (1); Oculopharyngeal Muscular Dystrophy 1 (1)
Evidence codes: ISO sequence orthology

Genes annotated directly (2):
- Pabpn1 (poly(A) binding protein, nuclear 1): ISO from CTD PMID:12823221
- Lrp12 (low density lipoprotein-related protein 12): ISO from CTD PMID:31332380

Further genes annotated to more specific terms (3):
Tymp, Rrm2b, Hnrnpa2b1
